MapMan bin: Protein biosynthesis > ribosome biogenesis > large ribosomal subunit (LSU) > LSU processome > pre-60S ribosomal subunit nuclear assembly > PES-BOP1-WDR12 (PeBoW) complex
Species: Capsicum annuum
Database: MapMan bin assignment (PLAZA 5.0)
Identifier: 17.1.2.2.1.10
Parent bin: Protein biosynthesis > ribosome biogenesis > large ribosomal subunit (LSU) > LSU processome > pre-60S ribosomal subunit nuclear assembly
Child terms with annotated genes: Protein biosynthesis > ribosome biogenesis > large ribosomal subunit (LSU) > LSU processome > pre-60S ribosomal subunit nuclear assembly > PES-BOP1-WDR12 (PeBoW) complex > component PES (1); Protein biosynthesis > ribosome biogenesis > large ribosomal subunit (LSU) > LSU processome > pre-60S ribosomal subunit nuclear assembly > PES-BOP1-WDR12 (PeBoW) complex > component BOP1 (1); Protein biosynthesis > ribosome biogenesis > large ribosomal subunit (LSU) > LSU processome > pre-60S ribosomal subunit nuclear assembly > PES-BOP1-WDR12 (PeBoW) complex > component WDR12 (1)

Protein biosynthesis > ribosome biogenesis > large ribosomal subunit (LSU) > LSU processome > pre-60S ribosomal subunit nuclear assembly > PES-BOP1-WDR12 (PeBoW) complex > component PES (1):
CAN.G1819.1

Protein biosynthesis > ribosome biogenesis > large ribosomal subunit (LSU) > LSU processome > pre-60S ribosomal subunit nuclear assembly > PES-BOP1-WDR12 (PeBoW) complex > component BOP1 (1):
CAN.G798.51

Protein biosynthesis > ribosome biogenesis > large ribosomal subunit (LSU) > LSU processome > pre-60S ribosomal subunit nuclear assembly > PES-BOP1-WDR12 (PeBoW) complex > component WDR12 (1):
CAN.G588.15
